Organism: Bradyrhizobium stylosanthis. Proteins placed by automatic annotation (unreviewed entries).

Sub-pathway: L-seryl-tRNA(Sec) from L-serine and tRNA(Sec)
Step 1 of 1: serine--tRNA ligase (EC 6.1.1.11). Genes: serS (FBZ96_106105, A0A560DIZ7)
  tRNA(Ser) + L-serine + ATP = L-seryl-tRNA(Ser) + AMP + diphosphate + H(+) [RHEA:12292]
  tRNA(Sec) + L-serine + ATP = L-seryl-tRNA(Sec) + AMP + diphosphate + H(+) [RHEA:42580]

Pathway: selenocysteinyl-tRNA(Sec) biosynthesis (aminoacyl-trna biosynthesis) in Bradyrhizobium stylosanthis.
